Organism: Brassica napus
Source: MapMan bin assignment (PLAZA 5.0)

Genes assigned to this bin (2):
- A09p01190
- C09p01280

MapMan bin: Coenzyme metabolism > prenylquinone biosynthesis > accessory protein activities > ABC1-type kinase (COQ8)
Identifier: 7.8.5.2
Parent bin: Coenzyme metabolism > prenylquinone biosynthesis > accessory protein activities
